Organism: Cerasibacillus quisquiliarum. Proteins placed by automatic annotation (unreviewed entries).

Sub-pathway: L-homoserine from L-aspartate
Step 1 of 3: aspartate kinase (EC 2.7.2.4). Genes: yclM (CQU01_13880, A0A511UWY6), dapG (CQU01_07190, A0A511UXF4)
  L-aspartate + ATP = 4-phospho-L-aspartate + ADP [RHEA:23776]
Step 2 of 3: aspartate-semialdehyde dehydrogenase (EC 1.2.1.11). Genes: asd (CQU01_07180, A0A511UV48)
  L-aspartate 4-semialdehyde + phosphate + NADP(+) = 4-phospho-L-aspartate + NADPH + H(+) [RHEA:24284]
Step 3 of 3: homoserine dehydrogenase (EC 1.1.1.3). Genes: hom (CQU01_18770, A0A511UYC3)
  L-homoserine + NADP(+) = L-aspartate 4-semialdehyde + NADPH + H(+) [RHEA:15761]

Sub-pathway: O-acetyl-L-homoserine from L-homoserine
Step 1 of 1: homoserine O-acetyltransferase (EC 2.3.1.31). Genes: metA (CQU01_03000, A0A511UY54)
  L-homoserine + acetyl-CoA = O-acetyl-L-homoserine + CoA [RHEA:13701]

Pathway: L-methionine biosynthesis via de novo pathway (amino-acid biosynthesis) in Cerasibacillus quisquiliarum.
